Transport reactions in Oncorhynchus tshawytscha (part 18 of 22)
Subsystem of 74940 (GEMsforTrophicLevels), a genome-scale metabolic model of Oncorhynchus tshawytscha. It holds 3903 reactions and 1238 genes.

3104. Menaquinone Secretion/ Uptake (Menaquinone 7) (MK7t)
   Menaquinone-7 [cytosol] <=> Menaquinone-7 [extracellular]
   Evidence: PMID 25901891

3105. Menaquinone Secretion/ Uptake (Menaquinone 9) (MK9t)
   Menaquinone-9 [cytosol] <=> Menaquinone-9 [extracellular]
   Evidence: PMID 25901891

3106. De-Fuc Form of Pa6 (W/O Peptide Linkage) Transport, Lysosome to Extracellular (S2L2N2M2Mt)
   de-Fuc form of PA6 (wo peptide linkage) [extracellular] <=> de-Fuc form of PA6 (wo peptide linkage) [cytosol]
   Evidence: PMID 25901891

3107. Stn_Antigen (Mucin O-Glycan) Export (STN_ANTIGENt)
   sialyl-Tn antigen [Golgi apparatus] => sialyl-Tn antigen [extracellular]
   Evidence: PMID 25901891

3108. Lipoamide Transport (LPAMt), EC 3.1.1.23
   H+ [extracellular] + lipoamide [extracellular] <=> H+ [cytosol] + lipoamide [cytosol]
   Evidence: PMID 17536819

3109. Transport of Lipoamide, Mitochondrial (LPAMtm)
   lipoamide [cytosol] + H+ [inner mitochondria] => H+ [mitochondria] + lipoamide [mitochondria]

3110. Transport of F1Alpha, Lysosomal (F1Ate), EC 6.2.1.2
   F1alpha [extracellular] <=> F1alpha [lysosome]

3111. HMR_8259
   F1alpha [Golgi apparatus] <=> F1alpha [lysosome]

3112. Transport of F1Alpha, Golgi Apparatus (F1Ate2)
   F1alpha [extracellular] <=> F1alpha [Golgi apparatus]

3113. Transport of gncore  1, Golgi Apparatus (GNCORE1t)
   glcnac-alpha-1,4-core 1 [Golgi apparatus] <=> glcnac-alpha-1,4-core 1 [cytosol]

3114. Extracellular Transport of gncore  1 (GNCORE1te)
   glcnac-alpha-1,4-core 1 [cytosol] <=> glcnac-alpha-1,4-core 1 [extracellular]

3115. Transport of 3-(4-Hydroxyphenyl)Lactate, Mitochondrial (34HPLtm)
   4-hydroxyphenyllactate [cytosol] + H+ [cytosol] <=> H+ [mitochondria] + 4-hydroxyphenyllactate [mitochondria]

3116. Transport of 3-Hydroxy-Isobutyrate, Mitochondrial (3HMPtm)
   3-hydroxyisobutyrate [mitochondria] => 3-hydroxyisobutyrate [cytosol]

3117. Transport of 3-Hydroxy-2-Methylpropanoate, Diffusion (3HMPtd), EC 3.1.1.4
   3-hydroxyisobutyrate [cytosol] <=> 3-hydroxyisobutyrate [extracellular]

3118. Transport of 3-Hydroxypropionate, Mitochondrial (3HPPtm)
   hydracrylate [cytosol] <=> hydracrylate [mitochondria]

3119. Transport of N-Acetyl-L-Glutamate, Mitochondrial (ACGLUtm), EC 6.2.1.2
   N-acetyl-L-glutamate [cytosol] <=> N-acetyl-L-glutamate [mitochondria]

3120. Transport of Phosphatidyl Glycerol Phosphate, Mitochondrial (PGP_hs_tm), EC 6.2.1.2
   PGP-CL pool [mitochondria] <=> PGP-CL pool [cytosol]

3121. Transport of O-Methylhippurate, Extracellular (CE2934t)
   O-methylhippurate [cytosol] <=> O-methylhippurate [extracellular]
   Evidence: PMID 4436409

3122. Transport of 5Alpha-Cholest-7-En-3Beta-Ol, Endoplasmatic Reticulum (LTHSTRLtr)
   lathosterol [cytosol] <=> lathosterol [endoplasmic reticulum]

3123. Transport of Phosphorylase-Limit Dextrin (DXTRNt)
   glycogenin G4G4 [cytosol] <=> glycogenin G4G4 [extracellular]

3124. Transport of 3Alpha, 7Alpha-Dihydroxy-5Beta-Cholestanate, Active Transport (DHCHOLESTANATEATP)
   3alpha,7alpha-dihydroxy-5beta-cholestanate [cytosol] + ATP [cytosol] + H2O [cytosol] => ADP [cytosol] + H+ [cytosol] + Pi [cytosol] + 3alpha,7alpha-dihydroxy-5beta-cholestanate [extracellular]
   Genes: ENSOTSG00005004482 or ENSOTSG00005024898 or ENSOTSG00005024910 or abcc2 or abcc10 or LOC112237723 or ENSOTSG00005039525 or LOC112245792 or ENSOTSG00005039845
   Evidence: PMID 19498215

3125. Transport of 3Alpha, 7Alpha-Dihydroxy-5Beta-Cholestanate, Sodium Symport (DHCHOLESTANATEt)
   3alpha,7alpha-dihydroxy-5beta-cholestanate [cytosol] + Na+ [cytosol] <=> Na+ [extracellular] + 3alpha,7alpha-dihydroxy-5beta-cholestanate [extracellular]
   Genes: ENSOTSG00005009040 or ENSOTSG00005009582 or ENSOTSG00005016698 or LOC112235213 or ENSOTSG00005043895
   Evidence: PMID 19498215

3126. Transport of 3Alpha, 7Alpha, 12Alpha-Trihydroxy-5Beta-Cholestanoate, Active Transport (THCHOLSTOICATP)
   3alpha,7alpha,12alpha-trihydroxy-5beta-cholestanate [cytosol] + ATP [cytosol] + H2O [cytosol] => ADP [cytosol] + H+ [cytosol] + Pi [cytosol] + 3alpha,7alpha,12alpha-trihydroxy-5beta-cholestanate [extracellular]
   Genes: ENSOTSG00005004482 or ENSOTSG00005024898 or ENSOTSG00005024910 or abcc2 or abcc10 or LOC112237723 or ENSOTSG00005039525 or LOC112245792 or ENSOTSG00005039845
   Evidence: PMID 19498215

3127. Transport of 3Alpha, 7Alpha, 12Alpha-Trihydroxy-5Beta-Cholestanoate, Sodium Symport (THCHOLSTOICt)
   3alpha,7alpha,12alpha-trihydroxy-5beta-cholestanate [cytosol] + Na+ [cytosol] <=> Na+ [extracellular] + 3alpha,7alpha,12alpha-trihydroxy-5beta-cholestanate [extracellular]
   Genes: ENSOTSG00005009040 or ENSOTSG00005009582 or ENSOTSG00005016698 or LOC112235213 or ENSOTSG00005043895
   Evidence: PMID 19498215

3128. Transport of 5Beta-Cholestane-3Alpha, 7Alpha, 26-Triol, Active Transport (XOL7AH3ATP)
   5beta-cholestane-3alpha,7alpha,26-triol [cytosol] + ATP [cytosol] + H2O [cytosol] => ADP [cytosol] + H+ [cytosol] + Pi [cytosol] + 5beta-cholestane-3alpha,7alpha,26-triol [extracellular]
   Genes: ENSOTSG00005004482 or ENSOTSG00005024898 or ENSOTSG00005024910 or abcc2 or abcc10 or LOC112237723 or ENSOTSG00005039525 or LOC112245792 or ENSOTSG00005039845
   Evidence: PMID 19498215

3129. Transport of 5Beta-Cholestane-3Alpha, 7Alpha, 26-Triol, Sodium Symport (XOL7AH3t)
   5beta-cholestane-3alpha,7alpha,26-triol [cytosol] + Na+ [cytosol] <=> Na+ [extracellular] + 5beta-cholestane-3alpha,7alpha,26-triol [extracellular]
   Genes: ENSOTSG00005009040 or ENSOTSG00005009582 or ENSOTSG00005016698 or LOC112235213 or ENSOTSG00005043895
   Evidence: PMID 19498215

3130. Transport of 7-Ketolithocholate, Active Transport (7KILTCHOLATP)
   ATP [cytosol] + H2O [cytosol] + 7-Ketolithocholate [cytosol] => ADP [cytosol] + H+ [cytosol] + Pi [cytosol] + 7-Ketolithocholate [extracellular]
   Genes: ENSOTSG00005004482 or ENSOTSG00005024898 or ENSOTSG00005024910 or abcc2 or abcc10 or LOC112237723 or ENSOTSG00005039525 or LOC112245792 or ENSOTSG00005039845
   Evidence: PMID 19498215

3131. Transport of 7-Ketolithocholate, Sodium Symport (7KILTCHOLt)
   Na+ [cytosol] + 7-Ketolithocholate [cytosol] <=> Na+ [extracellular] + 7-Ketolithocholate [extracellular]
   Genes: ENSOTSG00005009040 or ENSOTSG00005009582 or ENSOTSG00005016698 or LOC112235213 or ENSOTSG00005043895
   Evidence: PMID 19498215

3132. Transport of Glycylleucine by the Apical Pept1 Amino Acid Transporters (GLYLEUPEPT1tc)
   H+ [extracellular] + Glycylleucine [extracellular] => H+ [cytosol] + Glycylleucine [cytosol]
   Genes: slc15a1a
   Evidence: PMID 7858848, 14965252, 14977407, 10330047

3133. Menaquinone Secretion/ Uptake (Menaquinone 8) (MK8t)
   Menaquinone-8 [cytosol] <=> Menaquinone-8 [extracellular]
   Evidence: PMID 25901891

3134. Transport of Phenylpyruvate via Proton Symport (PHPYRte)
   H+ [extracellular] + phenylpyruvate [extracellular] <=> H+ [cytosol] + phenylpyruvate [cytosol]
   Genes: LOC112221184 or LOC112216978 or LOC112259220 or LOC112214231 or LOC112222423 or slc16a3b or ENSOTSG00005029749 or ENSOTSG00005030429 or LOC121838707
   Evidence: PMID 4418160

3135. Transport of Phenylpyruvate via Proton Symport, Mitochondrial (PHPYRtm)
   H+ [mitochondria] + phenylpyruvate [mitochondria] <=> H+ [cytosol] + phenylpyruvate [cytosol]
   Genes: (ENSOTSG00005031176 or LOC112224652) and (LOC121846170 or mpc2b)
   Evidence: PMID 22883228, 25748677

3136. Transport of 3-Methoxy-4-Hydroxymandelate, Mitochondrial (3MOX4HOXMtm)
   vanillylmandelate [mitochondria] => vanillylmandelate [cytosol]
   Evidence: PMID 15317907

3137. Transport 3-Methoxy-4-Hydroxymandelate, Extracellular (3MOX4HOXMte)
   vanillylmandelate [cytosol] => vanillylmandelate [extracellular]
   Evidence: PMID 15317907

3138. Transport of Glyoxylate, Extracellular (GLXte)
   glyoxalate [cytosol] => glyoxalate [extracellular]
   Evidence: PMID 17055076, 23966945

3139. 2-Methylbutyrylglycine Transport, Mitochondrial (CE4970tm)
   2-methylbutyrylglycine [mitochondria] => 2-methylbutyrylglycine [cytosol]

3140. 3-Methyl-Crotonyl-Glycine Transport, Mitochondrial (CE2026tm)
   3-methylcrotonoylglycine [mitochondria] => 3-methylcrotonoylglycine [cytosol]

3141. Isovalerylglycine Transport, Mitochondrial (CE4968tm)
   isovalerylglycine [mitochondria] => isovalerylglycine [cytosol]

3142. Transport of N-Acetyl-Tyrosine into Cytosol (ACTYRtc)
   N-Acetyl-Tyrosine [mitochondria] => N-Acetyl-Tyrosine [cytosol]
   Evidence: PMID 7705801, 2507878, 11005799

3143. Secretion of N-Acetyl-Tyrosine (ACTYRte)
   N-Acetyl-Tyrosine [cytosol] => N-Acetyl-Tyrosine [extracellular]
   Evidence: PMID 7705801, 2507878, 11005799

3144. Transport of Succinylacetone (SUCACETOte)
   Succinylacetone [cytosol] => Succinylacetone [extracellular]

3145. Transport of Acetyl-Vanilalanine (NACVANALAtm)
   N-Acetylvanilalanine [mitochondria] => N-Acetylvanilalanine [cytosol]

3146. Secretion of Acetyl-Vanilalanine (NACVANALAte)
   N-Acetylvanilalanine [cytosol] => N-Acetylvanilalanine [extracellular]

3147. Secretion of Vanil-Lactate (VANILLACte)
   Vanil-Lactate [cytosol] => Vanil-Lactate [extracellular]

3148. Transport of 2-Hydroxy-3-Methyl-Valerate (2H3MVte)
   2-Hydroxy-3-Methyl-Valerate [cytosol] <=> 2-Hydroxy-3-Methyl-Valerate [extracellular]

3149. Transport of 2-Hydroxy-Isovalerate (2HIVte)
   2-Hydroxy-Isovalerate [cytosol] <=> 2-Hydroxy-Isovalerate [extracellular]

3150. Transport of 2-Methyl-3-Hydroxy-Butyrate, Mitochondrial (2M3HBUtm)
   2-Methyl-3-Hydroxy-Butyrate [mitochondria] => 2-Methyl-3-Hydroxy-Butyrate [cytosol]

3151. Transport of 2-Methyl-3-Hydroxy-Butyrate, Extracellular (2M3HBUte)
   2-Methyl-3-Hydroxy-Butyrate [cytosol] => 2-Methyl-3-Hydroxy-Butyrate [extracellular]

3152. Transport of 2-Methyl-3-Oxo-Valerate, Mitochondrial (2M3OVACtm)
   2-Methyl-3-Oxo-Valerate [mitochondria] => 2-Methyl-3-Oxo-Valerate [cytosol]

3153. Transport of 2-Methyl-3-Hydroxy-Valerate (2M3HVACte)
   2-Methyl-3-Hydroxy-Valerate [cytosol] => 2-Methyl-3-Hydroxy-Valerate [extracellular]

3154. Transport of 3-Hydroxy-3-Methyl-Glutarate (3H3MGLTte)
   3-Hydroxy-3-Methyl-Glutarate [cytosol] => 3-Hydroxy-3-Methyl-Glutarate [extracellular]

3155. Transport of 3-Methyl-Glutaconate, Mitochondrial (3MGLUTACtm)
   3-Methyl-Glutaconate [mitochondria] => 3-Methyl-Glutaconate [cytosol]

3156. Transport of 3-Methyl-Glutaconate, Extracellular (3MGLUTACte)
   3-Methyl-Glutaconate [cytosol] => 3-Methyl-Glutaconate [extracellular]

3157. Transport of 3-Methyl-Glutarate (3MGLUTRte)
   3-Methyl-Glutarate [cytosol] => 3-Methyl-Glutarate [extracellular]

3158. Transport of Propionyl-Glycine, Mitochondrial (PPIOGLYtm)
   Propionyl-Glycine [mitochondria] => Propionyl-Glycine [cytosol]

3159. Transport of Propionyl-Glycine, Extracellular (PPIOGLYte)
   Propionyl-Glycine [cytosol] => Propionyl-Glycine [extracellular]

3160. Transport of Mevalonate-Lactone (MVLACte)
   Mevalonate-Lactone [cytosol] => Mevalonate-Lactone [extracellular]
   Evidence: PMID 11522061

3161. Transport of Tiglylglycine, Mitochondrial (TIGGLYtm)
   Tiglyl Glycine [mitochondria] => Tiglyl Glycine [cytosol]

3162. Transport of Tiglylglycine, Extracellular (TIGGLYte)
   Tiglyl Glycine [cytosol] => Tiglyl Glycine [extracellular]

3163. Transport of 3-Hydroxy-Glutarate, Mitochondrial (3OHGLUTACtm)
   3-Hydroxy-Glutarate [mitochondria] => 3-Hydroxy-Glutarate [cytosol]
   Evidence: PMID 16573641, 18348873, 16111821

3164. Transport of 3-Hydroxy-Glutarate, Extracellular (3OHGLUTACte)
   3-Hydroxy-Glutarate [cytosol] => 3-Hydroxy-Glutarate [extracellular]
   Evidence: PMID 16573641, 18348873, 16111821

3165. Transport of Glutaconate, Mitochondrial (GLUTCONtm)
   Glutaconate [mitochondria] => Glutaconate [cytosol]
   Evidence: PMID 15922108

3166. Transport of Glutaconate, Extracellular (GLUTCONte)
   Glutaconate [cytosol] => Glutaconate [extracellular]
   Evidence: PMID 15922108

3167. Transport of 3-Hydroxy-Isovalerate, Mitochondrial (3HIVActm)
   3-Hydroxyisovaleric Acid [mitochondria] => 3-Hydroxyisovaleric Acid [cytosol]
   Evidence: PMID 4684367, 7116632

3168. Transport of 3-Hydroxy-Isovalerate, Extracellular (3HIVActe)
   3-Hydroxyisovaleric Acid [cytosol] => 3-Hydroxyisovaleric Acid [extracellular]
   Evidence: PMID 4684367, 7116632

3169. Transport of 3-Hydroxy-Adipate, Peroxisomal (3HADPACtxc)
   3-Hydroxy-Adipate [peroxisome] => 3-Hydroxy-Adipate [cytosol]
   Evidence: PMID 2739576

3170. Transport of 3-Hydroxy-Adipate, Extracellular (3HADPACte)
   3-Hydroxy-Adipate [cytosol] => 3-Hydroxy-Adipate [extracellular]
   Evidence: PMID 2739576

3171. Transportof 3-Hydroxy-Sebacic Acid, Peroxisomal (3OHSEBACtxc)
   3-Hydroxy-Sebacic Acid [peroxisome] => 3-Hydroxy-Sebacic Acid [cytosol]
   Evidence: PMID 8295400, 14708889, 1444166

3172. Transport of 3-Hydroxy-Sebacic Acid, Extracellular (3OHSEBACte), EC 2.3.1.1
   3-Hydroxy-Sebacic Acid [cytosol] => 3-Hydroxy-Sebacic Acid [extracellular]
   Evidence: PMID 8295400, 14708889, 1444166

3173. Transport of 3-Hydoxy-Suberic Acid, Peroxisomal (3OHSUBACtxc)
   3-Hydoxy-Suberic Acid [peroxisome] => 3-Hydoxy-Suberic Acid [cytosol]
   Evidence: PMID 2001377

3174. Transport of 3-Hydoxy-Suberic Acid, Extracellular (3OHSUBACte)
   3-Hydoxy-Suberic Acid [cytosol] => 3-Hydoxy-Suberic Acid [extracellular]
   Evidence: PMID 2001377

3175. Transport of 5-Hydroxy-Hexanoate, Extracellular (5OHHEXAte), EC 2.6.1.2
   5-Hydroxyhexanoic Acid [cytosol] => 5-Hydroxyhexanoic Acid [extracellular]
   Evidence: PMID 8371066

3176. Transport of 7-Hydroxy-Octanoate, Extracellular (7OHOCTAte)
   7-Hydroxy-Octanoate [cytosol] => 7-Hydroxy-Octanoate [extracellular]
   Evidence: PMID 8799296, 2094705

3177. Transport of Ethylmalonic Acid (ETHMALACte)
   Ethylmalonic Acid [cytosol] => Ethylmalonic Acid [extracellular]
   Evidence: PMID 500826, 8283379, 22133302, 8725270

3178. Transport of Hexanoyl-Glycine (HEXGLYte)
   Hexanoyl-Glycine [cytosol] => Hexanoyl-Glycine [extracellular]
   Evidence: PMID 500826, 8283379, 22133302, 8725270

3179. Transport of Methyl-Succinate (METHSUCCte)
   Methyl-Succinate [cytosol] => Methyl-Succinate [extracellular]
   Evidence: PMID 8799296, 2094705

3180. Transport of Suberyl-Glycine (SUBGLYte)
   Suberyl-Glycine [cytosol] => Suberyl-Glycine [extracellular]
   Evidence: PMID 2775902, 947635

3181. Transport of 4-Hydroxy-Butyrate, Mitochondrial (4OHBUTtmc)
   4-Hydroxy-Butyrate [mitochondria] => 4-Hydroxy-Butyrate [cytosol]
   Evidence: PMID 9553943, 3126356

3182. Transport of 4-Hydroxy-Butyrate, Extracellular (4OHBUTtce)
   4-Hydroxy-Butyrate [cytosol] => 4-Hydroxy-Butyrate [extracellular]
   Evidence: PMID 9553943, 3126356

3183. 1-Alkyl 2-Acylglycerol 3-Phosphocholine Transport (AK2LGCHOLABCt), EC 3.6.3.44, 3.6.3.1
   1-alkyl-2-lysoglycerol-3-phosphocholine [cytosol] + ATP [cytosol] + H2O [cytosol] => 1-alkyl-2-lysoglycerol-3-phosphocholine [extracellular] + ADP [cytosol] + H+ [cytosol] + Pi [cytosol]
   Genes: LOC112257319 or LOC112219386 or ENSOTSG00005015678 or LOC112256275 or ENSOTSG00005019325 or ENSOTSG00005025580 or abca1b or LOC112231067 or ENSOTSG00005039060 or ENSOTSG00005040583 or LOC112219892
   Evidence: PMID 9070263, 11355874, 25947375

3184. Transport of 1-Alkyl 2-Acteylglycerol 3-Phosphocholine (PAFABCt), EC 3.6.3.44, 3.6.3.1
   2-acetyl-1-alkyl-sn-glycero-3-phosphocholine [cytosol] + ATP [cytosol] + H2O [cytosol] => 2-acetyl-1-alkyl-sn-glycero-3-phosphocholine [extracellular] + ADP [cytosol] + H+ [cytosol] + Pi [cytosol]
   Genes: LOC112257319 or LOC112219386 or ENSOTSG00005015678 or LOC112256275 or ENSOTSG00005019325 or ENSOTSG00005025580 or abca1b or LOC112231067 or ENSOTSG00005039060 or ENSOTSG00005040583 or LOC112219892
   Evidence: PMID 9070263, 11355874, 25947375

3185. Transport of Sphingomyeline (SPHMYLN_HsSECt)
   SM pool [cytosol] => SM pool [extracellular]

3186. Extracellular Transport of Digalactosylceramidesulfate, Active Transport (DIGALSGALSIDEATPte), EC 3.6.3.44
   ATP [cytosol] + digalactosylceramidesulfate [cytosol] + H2O [cytosol] => ADP [cytosol] + digalactosylceramidesulfate [extracellular] + H+ [cytosol] + Pi [cytosol]
   Genes: LOC112225560

3187. Extracellular Transport of Sphingomyeline, Active Transport (SPHMYLN_HsATPte), EC 3.6.3.44
   ATP [cytosol] + H2O [cytosol] + SM pool [cytosol] => ADP [cytosol] + H+ [cytosol] + Pi [cytosol] + SM pool [extracellular]
   Genes: LOC112225560

3188. Transport of 2-Hydroxy-Glutarate, Extracellular (2HYDOGte)
   2-Hydroxy-Glutarate [cytosol] => 2-Hydroxy-Glutarate [extracellular]
   Evidence: PMID 16573641

3189. Transport of Glutarate, Extracellular (GLUTARte)
   Glutarate [cytosol] => Glutarate [extracellular]

3190. Transport of 7Z, 10Z-Hexadecadienoic Acid into Cytosol (THEXDDtm)
   7Z,10Z-Hexadecadienoic Acid [mitochondria] + H+ [inner mitochondria] => H+ [mitochondria] + 7Z,10Z-Hexadecadienoic Acid [cytosol]
   Genes: LOC112232054 or LOC121847702
   Evidence: PMID 20388489, 18628202, 11446442, 10428973

3191. Transport of 7Z, 10Z-Hexadecadienoic Acid into Extracellular Space (THEXDDte)
   ATP [cytosol] + H2O [cytosol] + 7Z,10Z-Hexadecadienoic Acid [cytosol] => ADP [cytosol] + H+ [cytosol] + Pi [cytosol] + 7Z,10Z-Hexadecadienoic Acid [extracellular]
   Evidence: PMID 24653705, 9831619, 5555776, 23104810

3192. Transport of 7, 10, 13-Hexadecatrienoic Acid into Cytosol (HEXDTRtm)
   (Z,Z,Z)-7,10,13-Hexadecatrienoic Acid [mitochondria] + H+ [inner mitochondria] => H+ [mitochondria] + (Z,Z,Z)-7,10,13-Hexadecatrienoic Acid [cytosol]
   Genes: LOC112232054 or LOC121847702
   Evidence: PMID 20388489, 18628202, 11446442, 10428973

3193. Transport of 7, 10, 13-Hexadecatrienoic Acid into Extracellular Space (HEXDTRte)
   ATP [cytosol] + H2O [cytosol] + (Z,Z,Z)-7,10,13-Hexadecatrienoic Acid [cytosol] => ADP [cytosol] + H+ [cytosol] + Pi [cytosol] + (Z,Z,Z)-7,10,13-Hexadecatrienoic Acid [extracellular]
   Evidence: PMID 24653705, 9831619, 5555776, 23104810

3194. Transport of Trans-Delta-2-Heptadecanoic Acid, Mitochondrial (HPDECEtm)
   Trans-Delta-2-Heptadecanoic Acid [mitochondria] + H+ [inner mitochondria] => H+ [mitochondria] + Trans-Delta-2-Heptadecanoic Acid [cytosol]
   Genes: LOC112232054 or LOC121847702
   Evidence: PMID 20388489, 18628202, 11446442, 10428973

3195. Transport of Trans-Delta-2-Heptadecanoic Acid, Extracellular (HPDECEte)
   ATP [cytosol] + H2O [cytosol] + Trans-Delta-2-Heptadecanoic Acid [cytosol] => ADP [cytosol] + H+ [cytosol] + Pi [cytosol] + Trans-Delta-2-Heptadecanoic Acid [extracellular]
   Evidence: PMID 24653705, 9831619, 5555776, 23104810

3196. Transport of Trans, Cis, Cis-2, 11, 14-Eicosatrienoic Acid (EIC21114TRte)
   ATP [cytosol] + H2O [cytosol] + Trans,Cis,Cis-2,11,14-Eicosatrienoic Acid [cytosol] => ADP [cytosol] + H+ [cytosol] + Pi [cytosol] + Trans,Cis,Cis-2,11,14-Eicosatrienoic Acid [extracellular]

3197. Transport of 5, 8, 11, 14, 17-Eicosapentenoic Acid, Mitochondrial (5EIPENCtm)
   5,8,11,14,17-Eicosapentenoic Acid [mitochondria] + H+ [inner mitochondria] => H+ [mitochondria] + 5,8,11,14,17-Eicosapentenoic Acid [cytosol]
   Genes: LOC112232054 or LOC121847702
   Evidence: PMID 20388489, 18628202, 11446442, 10428973

3198. Transport of 5, 8, 11, 14, 17-Eicosapentenoic Acid, Extracellular Space (5EIPENCte)
   ATP [cytosol] + H2O [cytosol] + 5,8,11,14,17-Eicosapentenoic Acid [cytosol] => ADP [cytosol] + H+ [cytosol] + Pi [cytosol] + 5,8,11,14,17-Eicosapentenoic Acid [extracellular]
   Evidence: PMID 24653705, 9831619, 5555776, 23104810

3199. Transport of Androst-4-Ene-3, 17-Dione, Extracellular (ANDRSTNDNte)
   4-androstene-3,17-dione [cytosol] + ATP [cytosol] + H2O [cytosol] => ADP [cytosol] + H+ [cytosol] + Pi [cytosol] + 4-androstene-3,17-dione [extracellular]
   Genes: LOC112225560
   Evidence: PMID 15290871

3200. Transport of 5Alpha-Androstane-3Alpha, 17Beta-Diol, Extracellular (CE2209te)
   5alpha-androstane-3alpha,17beta-diol [cytosol] + ATP [cytosol] + H2O [cytosol] => ADP [cytosol] + H+ [cytosol] + Pi [cytosol] + 5alpha-androstane-3alpha,17beta-diol [extracellular]
   Genes: LOC112225560
   Evidence: PMID 15290871

3201. Transport of 2-Hydroxyestradiol-17Beta, Extracellular (C05301te)
   2-hydroxyestradiol-17beta [cytosol] + ATP [cytosol] + H2O [cytosol] => ADP [cytosol] + H+ [cytosol] + Pi [cytosol] + 2-hydroxyestradiol-17beta [extracellular]
   Genes: LOC112225560
   Evidence: PMID 15290871

3202. Transport of 2-Methoxyestrone, Extracellular (C05299te)
   2-methoxyestrone [cytosol] + ATP [cytosol] + H2O [cytosol] => ADP [cytosol] + H+ [cytosol] + Pi [cytosol] + 2-methoxyestrone [extracellular]
   Genes: LOC112225560
   Evidence: PMID 15290871

3203. Transport of 2-Methoxyestradiol-17Beta, Extracellular (C05302te)
   2-methoxyestradiol-17beta [cytosol] + ATP [cytosol] + H2O [cytosol] => ADP [cytosol] + H+ [cytosol] + Pi [cytosol] + 2-methoxyestradiol-17beta [extracellular]
   Genes: LOC112225560
   Evidence: PMID 15290871

3204. Transport of 21-Hydroxyallopregnanolone, Extracellular (CE5072te)
   21-hydroxyallopregnanolone [cytosol] + ATP [cytosol] + H2O [cytosol] => ADP [cytosol] + H+ [cytosol] + Pi [cytosol] + 21-hydroxyallopregnanolone [extracellular]
   Genes: LOC112225560
   Evidence: PMID 15290871

3205. Transport of 11-Deoxycortisol, Extracellular (11DOCRTSLte)
   11-deoxycortisol [cytosol] + ATP [cytosol] + H2O [cytosol] => ADP [cytosol] + H+ [cytosol] + Pi [cytosol] + 11-deoxycortisol [extracellular]
   Genes: LOC112225560
   Evidence: PMID 15290871

3206. Transport of 11-Deoxycorticosterone, Extracellular (11DOCRTSTRNte)
   11-deoxycorticosterone [cytosol] + ATP [cytosol] + H2O [cytosol] => ADP [cytosol] + H+ [cytosol] + Pi [cytosol] + 11-deoxycorticosterone [extracellular]
   Genes: LOC112225560
   Evidence: PMID 15290871

3207. Transport of Pregnenolone, Extracellular (PRGNLONEte)
   ATP [cytosol] + H2O [cytosol] + pregnenolone [cytosol] => ADP [cytosol] + H+ [cytosol] + Pi [cytosol] + pregnenolone [extracellular]
   Genes: LOC112225560
   Evidence: PMID 15290871

3208. Transport of Allopregnanolone, Extracellular (CE2211te)
   allopregnanolone [cytosol] + ATP [cytosol] + H2O [cytosol] => ADP [cytosol] + H+ [cytosol] + Pi [cytosol] + allopregnanolone [extracellular]
   Genes: LOC112225560
   Evidence: PMID 15290871

3209. Transport of 17Alpha-Hydroxyprogesterone, Extracellular (17AHPRGSTRNte)
   17alpha-hydroxyprogesterone [cytosol] + ATP [cytosol] + H2O [cytosol] => ADP [cytosol] + H+ [cytosol] + Pi [cytosol] + 17alpha-hydroxyprogesterone [extracellular]
   Genes: LOC112225560
   Evidence: PMID 15290871

3210. Transport of 17Alpha-Hydroxypregnenolone, Extracellular (17AHPRGNLONEte)
   17alpha-hydroxypregnenolone [cytosol] + ATP [cytosol] + H2O [cytosol] => ADP [cytosol] + H+ [cytosol] + Pi [cytosol] + 17alpha-hydroxypregnenolone [extracellular]
   Genes: LOC112225560
   Evidence: PMID 15290871

3211. Transport of 5Alpha-Pregnane-3, 20-Dione, Extracellular (C03681te)
   5alpha-pregnane-3,20-dione [cytosol] + ATP [cytosol] + H2O [cytosol] => ADP [cytosol] + H+ [cytosol] + Pi [cytosol] + 5alpha-pregnane-3,20-dione [extracellular]
   Genes: LOC112225560
   Evidence: PMID 15290871

3212. Transport of Pregnenolone Sulfate, Extracellular (PRGNLONESte)
   ATP [cytosol] + H2O [cytosol] + pregnenolone sulfate [cytosol] => ADP [cytosol] + H+ [cytosol] + Pi [cytosol] + pregnenolone sulfate [extracellular]
   Genes: LOC112225560
   Evidence: PMID 15290871

3213. Transport of 17Alpha-Hydroxypregnenolone Sulfate, Extracellular (CE1352te)
   17alpha-hydroxypregnenolone sulfate [cytosol] + ATP [cytosol] + H2O [cytosol] => ADP [cytosol] + H+ [cytosol] + Pi [cytosol] + 17alpha-hydroxypregnenolone sulfate [extracellular]
   Genes: LOC112225560
   Evidence: PMID 15290871

3214. Transport by Glut-5 Transporter into Extracellular Space (GLCRt1)
   D-glucarate [extracellular] <=> D-glucarate [cytosol]
   Genes: LOC112216433
   Evidence: PMID 23084044

3215. 2-Hydroxyphenylacetate Proton Symport, Cytosol (2HYOXPLCte), EC 3.6.3.44
   2-hydroxyphenylacetate [cytosol] + H+ [cytosol] <=> H+ [extracellular] + 2-hydroxyphenylacetate [extracellular]
   Genes: LOC112221184 or LOC112222423 or ENSOTSG00005029749 or ENSOTSG00005030429
   Evidence: PMID 15686408

3216. N (8)-Acetylspermidinium Transport, Cytosol (N8ASPMDte)
   N8-acetylspermidine [cytosol] <=> N8-acetylspermidine [extracellular]
   Genes: oatx or LOC112228251 or ENSOTSG00005016408 or LOC112250059 or LOC112265887 or LOC112259374 or ENSOTSG00005047217
   Evidence: PMID 23851697

3217. Facilitated Diffusion Through Uniport Oct2 into Extracellular Space (CE4890te2)
   N-methylsalsolinol [cytosol] <=> N-methylsalsolinol [extracellular]
   Genes: LOC112217435 or ENSOTSG00005044408 or slc22a2
   Evidence: PMID 17460754

3218. Facilitated Diffusion Through Uniport Oct2 into Extracellular Space (C09642te), EC 3.6.3.44
   salsolinol [cytosol] <=> salsolinol [extracellular]
   Genes: LOC112217435 or ENSOTSG00005044408 or slc22a2
   Evidence: PMID 17460754

3219. Transport by Monocarboxylate Transporter-2 into Extracellular Space (2OBUTt)
   H+ [extracellular] + 2-oxobutyrate [extracellular] <=> 2-oxobutyrate [cytosol] + H+ [cytosol]
   Genes: LOC112216978 or LOC112214231
   Evidence: PMID 9786900

3220. HMR_5348
   2-oxobutyrate [cytosol] + H+ [cytosol] => 2-oxobutyrate [mitochondria] + H+ [mitochondria]
   Genes: LOC112221184 or LOC112216978 or LOC112224468 or slc16a4 or LOC112259220 or LOC112214231 or LOC112222406 or LOC112222423 or LOC112259108 or slc16a3b or ENSOTSG00005029749 or ENSOTSG00005030429 or LOC121838707 or LOC112223293 or LOC112224133 or ENSOTSG00005046789
   Evidence: PMID 12107270, 12739169, 12829793, 17245649, 18375207, 8476015, 8557697, 9786900

3221. HMR_5349
   2-oxobutyrate [mitochondria] + H+ [inner mitochondria] => 2-oxobutyrate [cytosol] + H+ [mitochondria]
   Genes: LOC112221184 or LOC112216978 or LOC112224468 or slc16a4 or LOC112259220 or LOC112214231 or LOC112222406 or LOC112222423 or LOC112259108 or slc16a3b or ENSOTSG00005029749 or ENSOTSG00005030429 or LOC121838707 or LOC112223293 or LOC112224133 or ENSOTSG00005046789
   Evidence: PMID 17603022, 6240978, 7876265

3222. Transport in via Sodium Symport into Extracellular Space (SELMETHte)
   Na+ [extracellular] + selenomethionine [extracellular] => Na+ [cytosol] + selenomethionine [cytosol]
   Genes: ((LOC112248915 or LOC112251097) and ENSOTSG00005039387) or oatx or LOC112228251 or ENSOTSG00005016408 or LOC112250059 or LOC112265887 or LOC112217081 or ENSOTSG00005039387 or LOC112259374 or ENSOTSG00005047217
   Evidence: PMID 2723818

3223. Assumed Passive Diffusion into Extracellular Space (SELMETHt2e)
   selenomethionine [extracellular] <=> selenomethionine [cytosol]

3224. Transport (ATP-Dependent) into Extracellular Space (CE7085te)
   5(S)-HEPE [cytosol] + ATP [cytosol] + H2O [cytosol] => ADP [cytosol] + H+ [cytosol] + Pi [cytosol] + 5(S)-HEPE [extracellular]
   Genes: LOC112237215 or LOC112266432 or LOC112266433 or LOC112253695 or LOC112253697
   Evidence: PMID 18353444, 23945567

3225. Transport (ATP-Dependent) into Extracellular Space (CE7096te), EC 3.6.3.44
   5,15-DiHETE [cytosol] + ATP [cytosol] + H2O [cytosol] => ADP [cytosol] + H+ [cytosol] + Pi [cytosol] + 5,15-DiHETE [extracellular]
   Genes: LOC112237215 or LOC112266432 or LOC112266433 or LOC112253695 or LOC112253697
   Evidence: PMID 18353444, 23945567

3226. Transport (ATP-Dependent) into Extracellular Space (CE4877te)
   15-deoxy-prostaglandin J2 [cytosol] + ATP [cytosol] + H2O [cytosol] => ADP [cytosol] + H+ [cytosol] + Pi [cytosol] + 15-deoxy-prostaglandin J2 [extracellular]
   Genes: LOC112237215 or LOC112266432 or LOC112266433 or LOC112253695 or LOC112253697
   Evidence: PMID 12835412, 18353444

3227. Transport (ATP-Dependent) into Extracellular Space (CE1447te), EC 3.6.3.44
   11-dehydro-thromboxane B2 [cytosol] + ATP [cytosol] + H2O [cytosol] => ADP [cytosol] + H+ [cytosol] + Pi [cytosol] + 11-dehydro-thromboxane B2 [extracellular]
   Genes: LOC112237215 or LOC112266432 or LOC112266433 or LOC112253695 or LOC112253697
   Evidence: PMID 12835412, 18353444

3228. Transport by Ent1/Ent2 into Extracellular Space (CE2705t)
   quinonoid dihydrobiopterin [extracellular] <=> quinonoid dihydrobiopterin [cytosol]
   Genes: LOC112223213 or ENSOTSG00005006998 or ENSOTSG00005010664 or slc29a1a or ENSOTSG00005013943 or ENSOTSG00005013944 or LOC112255674 or ENSOTSG00005029677 or ENSOTSG00005046383
   Evidence: PMID 20956085

3229. Export Mediated by ATP Binding Cassette (ABC) Transporters (SPHS1Pt2e), EC 3.6.3.44
   ATP [cytosol] + H2O [cytosol] + sphingosine-1-phosphate [cytosol] => ADP [cytosol] + H+ [cytosol] + Pi [cytosol] + sphingosine-1-phosphate [extracellular]
   Genes: ENSOTSG00005015678 or LOC112256275 or ENSOTSG00005019325 or abca1b or ENSOTSG00005040583

3230. Transport via Proton Antiport (Ammonium Transporter Rh Type C Or Type B) into Extracellular Space (MMAte)
   H+ [cytosol] + methylamine [extracellular] <=> H+ [extracellular] + methylamine [cytosol]
   Genes: LOC112229378 or ENSOTSG00005014510 or LOC112249239 or LOC112222958 or LOC112263746 or LOC112245352 or LOC112218707

3231. Tyraminium Transport, Cytosol (TYMte), EC 3.6.3.44
   tyramine [cytosol] <=> tyramine [extracellular]
   Genes: oatx or LOC112228251 or ENSOTSG00005016408 or LOC112250059 or LOC112217435 or LOC112265887 or ENSOTSG00005044408 or slc22a2 or LOC112259374 or ENSOTSG00005047217
   Evidence: PMID 16722235

3232. Facilitated Diffusion Through Uniport Octs Transporters into Extracellular Space (13DAMPPte)
   1,3-diaminopropane [cytosol] <=> 1,3-diaminopropane [extracellular]
   Genes: oatx or LOC112228251 or ENSOTSG00005016408 or LOC112250059 or LOC112217435 or LOC112265887 or ENSOTSG00005044408 or slc22a2 or LOC112259374 or ENSOTSG00005047217
   Evidence: PMID 23458604, 21128598

3233. (3, 4-Dihydroxyphenyl)Acetate (Dopac) Transport, Cytosol (34DHPHAte)
   3,4-dihydroxyphenylacetate [cytosol] <=> 3,4-dihydroxyphenylacetate [extracellular]
   Genes: oatx or LOC112228251 or ENSOTSG00005016408 or LOC112250059 or LOC112265887 or slc22a6l or LOC112259374 or ENSOTSG00005047217
   Evidence: PMID 14737013

3234. 3, 4-Dihydroxymandelate Transport, Cytosol (34DHOXMANDte)
   3,4-dihydroxymandelate [cytosol] <=> 3,4-dihydroxymandelate [extracellular]
   Genes: oatx or LOC112228251 or ENSOTSG00005016408 or LOC112250059 or LOC112265887 or slc22a6l or LOC112259374 or ENSOTSG00005047217
   Evidence: PMID 14737013

3235. 5-Methoxytryptophol Transport, Cytosol (CE6205te)
   5-methoxytryptophol [cytosol] <=> 5-methoxytryptophol [extracellular]
   Genes: oatx or LOC112228251 or ENSOTSG00005016408 or LOC112250059 or LOC112265887 or slc22a6l or LOC112259374 or ENSOTSG00005047217
   Evidence: PMID 14737013

3236. Transport of Isobutyrylglycine into Cytosol (ISOBUTtm)
   isobutyrylglycine [mitochondria] => isobutyrylglycine [cytosol]
   Evidence: PMID 20836999

3237. Transport of Isobutyrylglycine into Extracellular Space (ISOBUTte), EC 3.1.2.2
   isobutyrylglycine [cytosol] => isobutyrylglycine [extracellular]
   Evidence: PMID 20836999

3238. Transport of N-Acetyl-L-Cysteine into Cytosol (NACCYStm)
   N-acetyl-L-cysteine [mitochondria] <=> N-acetyl-L-cysteine [cytosol]

3239. Transport of N-Acetyl-L-Cysteine into Extracellular Space (NACCYSte)
   N-acetyl-L-cysteine [cytosol] <=> N-acetyl-L-cysteine [extracellular]

3240. Transport of Trans-4-Coumarate, Mitochondrial (T4HCINNMtm)
   4-coumarate [mitochondria] <=> 4-coumarate [cytosol]

3241. Transport of 4-Hydroxybenzoate, Extracellular Space (4HBZte)
   4-hydroxybenzoate [cytosol] => 4-hydroxybenzoate [extracellular]

3242. Transport of Succinic Semialdehyde, Mitochondrial (SUCSALtm)
   succinate semialdehyde [mitochondria] <=> succinate semialdehyde [cytosol]

3243. Transport of Succinic Semialdehyde, Extracellular Space (SUCSALte), EC 3.1.2.2
   succinate semialdehyde [cytosol] <=> succinate semialdehyde [extracellular]

3244. Transport of 15(R)-HEPE, Endoplasmatic Reticulum, Active Transport (CE7081tr)
   15(R)-HEPE [endoplasmic reticulum] + ATP [endoplasmic reticulum] + H2O [endoplasmic reticulum] => 15(R)-HEPE [cytosol] + ADP [endoplasmic reticulum] + H+ [endoplasmic reticulum] + Pi [endoplasmic reticulum]
   Evidence: PMID 24653705, 9831619, 5555776, 23104810

3245. Transport of 15(R)-HEPE, Extracellular Space, Active Transport (CE7081tm), EC 3.1.2.2
   15(R)-HEPE [cytosol] + ATP [cytosol] + H2O [cytosol] => ADP [cytosol] + H+ [cytosol] + Pi [cytosol] + 15(R)-HEPE [extracellular]
   Evidence: PMID 24653705, 9831619, 5555776, 23104810

3246. Transport of Succinic Semialdehyde, Mitochondrial (EGMEtr)
   ecgonine-methyl ester [endoplasmic reticulum] <=> ecgonine-methyl ester [cytosol]

3247. Transport of Succinic Semialdehyde, Extracellular Space (EGMEte)
   ecgonine-methyl ester [cytosol] <=> ecgonine-methyl ester [extracellular]

3248. Transport of 12 Hydroxy Arachidonic Acid, Endoplasmatic Reticulum, Active Transport (12HARACHDtr)
   12-hydroxy-arachidonate [endoplasmic reticulum] + ATP [endoplasmic reticulum] + H2O [endoplasmic reticulum] => ADP [endoplasmic reticulum] + H+ [endoplasmic reticulum] + Pi [endoplasmic reticulum] + 12-hydroxy-arachidonate [cytosol]
   Evidence: PMID 9831619, 5555776, 23104810

3249. Transport of 12 Hydroxy Arachidonic Acid, Extracellular Space, Active Transport (12HARACHDte)
   ATP [cytosol] + H2O [cytosol] + 12-hydroxy-arachidonate [cytosol] => ADP [cytosol] + H+ [cytosol] + Pi [cytosol] + 12-hydroxy-arachidonate [extracellular]
   Evidence: PMID 9831619, 5555776, 23104810

3250. Transport of 18 Hydroxy Arachidonic Acid, Endoplasmatic Reticulum, Active Transport (18HARACHDtr)
   18-hydroxy-arachidonate [endoplasmic reticulum] + ATP [endoplasmic reticulum] + H2O [endoplasmic reticulum] => ADP [endoplasmic reticulum] + H+ [endoplasmic reticulum] + Pi [endoplasmic reticulum] + 18-hydroxy-arachidonate [cytosol]
   Evidence: PMID 9831619, 5555776, 23104810

3251. Transport of 18 Hydroxy Arachidonic Acid, Extracellular Space, Active Transport (18HARACHDte)
   ATP [cytosol] + H2O [cytosol] + 18-hydroxy-arachidonate [cytosol] => ADP [cytosol] + H+ [cytosol] + Pi [cytosol] + 18-hydroxy-arachidonate [extracellular]
   Evidence: PMID 9831619, 5555776, 23104810

3252. Transport of Squalene, Endoplasmatic Reticulum, within Chylomicron (SQLtr)
   squalene [endoplasmic reticulum] => squalene [cytosol]
   Evidence: PMID 10998465

3253. Transport of Squalene, Extracellular Space, within Chylomicron (SQLte)
   squalene [cytosol] => squalene [extracellular]
   Evidence: PMID 10998465

3254. Transport of 5-Guanidino-2-Oxopentanoic Acid, Peroxisomal (5G2OXPTtx)
   5-guanidino-2-oxopentanoate [peroxisome] <=> 5-guanidino-2-oxopentanoate [cytosol]

3255. Transport of 5-Guanidino-2-Oxopentanoic Acid, Extracellular (5G2OXPTte)
   5-guanidino-2-oxopentanoate [cytosol] <=> 5-guanidino-2-oxopentanoate [extracellular]

3256. Transport of 3Beta-Hydroxyandrost-5-En-17-One (DHEAte)
   ATP [cytosol] + dehydroepiandrosterone [cytosol] + H2O [cytosol] => ADP [cytosol] + H+ [cytosol] + Pi [cytosol] + dehydroepiandrosterone [extracellular]
   Evidence: PMID 15448171

3257. Transport of 16Alpha-Hydroxydehydroepiandrosterone, Endoplasmatic Reticulum (EANDRSTRNtr)
   16alpha-hydroxydehydroepiandrosterone [endoplasmic reticulum] + ATP [cytosol] + H2O [cytosol] => ADP [cytosol] + H+ [cytosol] + Pi [cytosol] + 16alpha-hydroxydehydroepiandrosterone [cytosol]
   Evidence: PMID 15290871

3258. Transport of 16Alpha-Hydroxydehydroepiandrosterone, Extracellular (EANDRSTRNte)
   ATP [cytosol] + H2O [cytosol] + 16alpha-hydroxydehydroepiandrosterone [cytosol] => ADP [cytosol] + H+ [cytosol] + Pi [cytosol] + 16alpha-hydroxydehydroepiandrosterone [extracellular]
   Genes: LOC112225560
   Evidence: PMID 15290871

3259. Transport of 5Alpha-Androstane-3, 17-Dione, Endoplasmatic Reticulum (ANDRSTANDRtr)
   5alpha-androstane-3,17-dione [endoplasmic reticulum] + ATP [cytosol] + H2O [cytosol] => 5alpha-androstane-3,17-dione [cytosol] + ADP [cytosol] + H+ [cytosol] + Pi [cytosol]
   Evidence: PMID 15290871

3260. Transport of 5Alpha-Androstane-3, 17-Dione, Extracellular (ANDRSTANDRte)
   5alpha-androstane-3,17-dione [cytosol] + ATP [cytosol] + H2O [cytosol] => ADP [cytosol] + H+ [cytosol] + Pi [cytosol] + 5alpha-androstane-3,17-dione [extracellular]
   Genes: LOC112225560
   Evidence: PMID 15290871

3261. Transport of Estrone, Extracellular (ESTRONEte)
   ATP [cytosol] + estrone [cytosol] + H2O [cytosol] => ADP [cytosol] + H+ [cytosol] + Pi [cytosol] + estrone [extracellular]
   Evidence: PMID 15290871, 11105986

3262. Transport of 2-Hydroxyestrone, Extracellular (C05298te)
   2-hydroxyestrone [cytosol] + ATP [cytosol] + H2O [cytosol] => ADP [cytosol] + H+ [cytosol] + Pi [cytosol] + 2-hydroxyestrone [extracellular]
   Evidence: PMID 15290871, 11105986

3263. Transport of Cholesterol-Ester-Palm, Endoplasmatic Reticulum, within Lipoproteins (HC02020tr)
   cholesterol-ester-palm [endoplasmic reticulum] => cholesterol-ester-palm [cytosol]
   Evidence: PMID 10998465

3264. Transport of Cholesterol-Ester-Palm, Extracellular Space, within Lipoproteins (HC02020te)
   cholesterol-ester-palm [cytosol] => cholesterol-ester-palm [extracellular]
   Evidence: PMID 10998465

3265. Transport of (24S)-24-Hydroxycholesterol, Endoplasmatic Reticulum, within Lipoproteins (XOL24OHtr)
   24-hydroxycholesterol [endoplasmic reticulum] => 24-hydroxycholesterol [cytosol]
   Evidence: PMID 10998465

3266. Transport of (24S)-24-Hydroxycholesterol, Extracellular Space, within Lipoproteins (XOL24OHte)
   24-hydroxycholesterol [cytosol] => 24-hydroxycholesterol [extracellular]
   Evidence: PMID 10998465